Selenocysteinyl-tRNA(Sec) biosynthesis in Mycobacterium liflandii 128FXT

Class: Aminoacyl-tRNA biosynthesis. Proteins placed by automatic annotation (unreviewed entries).

Sub-pathway: L-seryl-tRNA(Sec) from L-serine and tRNA(Sec)
Step 1 of 1: serine--tRNA ligase (EC 6.1.1.11). Genes: serS (MULP_05665, L7VHZ2)
  tRNA(Sec) + L-serine + ATP = L-seryl-tRNA(Sec) + AMP + diphosphate + H(+) [RHEA:42580]
  tRNA(Ser) + L-serine + ATP = L-seryl-tRNA(Ser) + AMP + diphosphate + H(+) [RHEA:12292]
